L-phenylalanine biosynthesis in Candidatus Kuenenia stuttgartensis

Class: Amino-acid biosynthesis. Proteins placed by automatic annotation (unreviewed entries).

Sub-pathway: phenylpyruvate from prephenate
Step 1 of 1: prephenate dehydratase (EC 4.2.1.51); chorismate mutase (EC 5.4.99.5). Genes: pheA (KSMBR1_0357, Q1Q4R8)
  prephenate + H(+) = 3-phenylpyruvate + CO2 + H2O [RHEA:21648]
  chorismate = prephenate [RHEA:13897]
